Pathway: Terpenoid backbone biosynthesis - Paludibacter propionicigenes
KEGG pathway ppn00900
Organism: Paludibacter propionicigenes (Prokaryotes > Bacteria > Bacteroidota > Paludibacter)
Projected from a reference pathway through KEGG orthologs, so not all of it need apply to this organism.
Class: Metabolism > Metabolism of terpenoids and polyketides

Terpenoids, also known as isoprenoids, are a large class of natural products consisting of isoprene (C5) units. There are two biosynthetic pathways, the mevalonate pathway and the non-mevalonate pathway or the MEP/DOXP pathway, for the terpenoid building blocks: isopentenyl diphosphate (IPP) and dimethylallyl diphosphate (DMAPP). The action of prenyltransferases then generates higher-order building blocks: geranyl diphosphate (GPP), farsenyl diphosphate (FPP), and geranylgeranyl diphosphate (GGPP), which are the precursors of monoterpenoids (C10), sesquiterpenoids (C15), and diterpenoids (C20), respectively. Condensation of these building blocks gives rise to the precursors of sterols (C30) and carotenoids (C40). The MEP/DOXP pathway is absent in higher animals and fungi, but in green plants the MEP/DOXP and mevalonate pathways co-exist in separate cellular compartments. The MEP/DOXP pathway, operating in the plastids, is responsible for the formation of essential oil monoterpenes and linalyl acetate, some sesquiterpenes, diterpenes, and carotenoids and phytol. The mevalonate pathway, operating in the cytosol, gives rise to triterpenes, sterols, and most sesquiterpenes.

C5 isoprenoid biosynthesis, non-mevalonate pathway (module M00096, partly present):
1. D-Glyceraldehyde 3-phosphate + Pyruvate <=> 1-Deoxy-D-xylulose 5-phosphate. Pyruvate + D-Glyceraldehyde 3-phosphate <=> 1-Deoxy-D-xylulose 5-phosphate + CO2 (R05636, EC 2.2.1.7). Catalysed by 1-deoxy-D-xylulose-5-phosphate synthase: Palpr_0135.
2. 1-Deoxy-D-xylulose 5-phosphate => 2-C-Methyl-D-erythritol 4-phosphate. 2-C-Methyl-D-erythritol 4-phosphate + NADP+ <=> 1-Deoxy-D-xylulose 5-phosphate + NADPH + H+ (R05688, EC 1.1.1.267). Catalysed by 1-deoxy-D-xylulose-5-phosphate reductoisomerase: Palpr_2839.
3. 2-C-Methyl-D-erythritol 4-phosphate => 4-(Cytidine 5'-diphospho)-2-C-methyl-D-erythritol. 2-C-Methyl-D-erythritol 4-phosphate + CTP <=> 4-(Cytidine 5'-diphospho)-2-C-methyl-D-erythritol + Diphosphate (R05633, EC 2.7.7.60). Catalysed by 2-C-methyl-D-erythritol 4-phosphate cytidylyltransferase: Palpr_2387.
4. 4-(Cytidine 5'-diphospho)-2-C-methyl-D-erythritol => 2-Phospho-4-(cytidine 5'-diphospho)-2-C-methyl-D-erythritol. 4-(Cytidine 5'-diphospho)-2-C-methyl-D-erythritol + ATP <=> 2-Phospho-4-(cytidine 5'-diphospho)-2-C-methyl-D-erythritol + ADP (R05634, EC 2.7.1.148). Catalysed by 4-diphosphocytidyl-2-C-methyl-D-erythritol kinase: Palpr_0822.
5. 2-Phospho-4-(cytidine 5'-diphospho)-2-C-methyl-D-erythritol => 2-C-Methyl-D-erythritol 2,4-cyclodiphosphate. 2-Phospho-4-(cytidine 5'-diphospho)-2-C-methyl-D-erythritol <=> 2-C-Methyl-D-erythritol 2,4-cyclodiphosphate + CMP (R05637, EC 4.6.1.12). Catalysed by 2-C-methyl-D-erythritol 2,4-cyclodiphosphate synthase: Palpr_1310.
6. 2-C-Methyl-D-erythritol 2,4-cyclodiphosphate => 1-Hydroxy-2-methyl-2-butenyl 4-diphosphate. 2-C-Methyl-D-erythritol 2,4-cyclodiphosphate + 2 Reduced ferredoxin <=> 1-Hydroxy-2-methyl-2-butenyl 4-diphosphate + H2O + 2 Oxidized ferredoxin (R08689, EC 1.17.7.1). Catalysed by (E)-4-hydroxy-3-methylbut-2-enyl-diphosphate synthase: Palpr_2684. Alternatively: 1-Hydroxy-2-methyl-2-butenyl 4-diphosphate + H2O + Oxidized flavodoxin <=> 2-C-Methyl-D-erythritol 2,4-cyclodiphosphate + Reduced flavodoxin (R10859, EC 1.17.7.3). Catalysed by (E)-4-hydroxy-3-methylbut-2-enyl-diphosphate synthase: Palpr_2684.
7. 1-Hydroxy-2-methyl-2-butenyl 4-diphosphate => Isopentenyl diphosphate. 1-Hydroxy-2-methyl-2-butenyl 4-diphosphate + 2 Reduced ferredoxin + 2 H+ <=> Isopentenyl diphosphate + 2 Oxidized ferredoxin + H2O (R05884, EC 1.17.7.4). Catalysed by 4-hydroxy-3-methylbut-2-en-1-yl diphosphate reductase: Palpr_2797.
8. Isopentenyl diphosphate <=> Dimethylallyl diphosphate. Reaction R01123. No gene is listed for this step.

C10-C20 isoprenoid biosynthesis, bacteria (module M00364, partly present):
1. Dimethylallyl diphosphate + Isopentenyl diphosphate => Geranyl diphosphate. Dimethylallyl diphosphate + Isopentenyl diphosphate <=> Diphosphate + Geranyl diphosphate (R01658, EC 2.5.1.1). Catalysed by geranylgeranyl diphosphate synthase, type II: Palpr_2071.
2. Geranyl diphosphate + Isopentenyl diphosphate => trans,trans-Farnesyl diphosphate. Geranyl diphosphate + Isopentenyl diphosphate <=> Diphosphate + trans,trans-Farnesyl diphosphate (R02003, EC 2.5.1.10). Catalysed by geranylgeranyl diphosphate synthase, type II: Palpr_2071.
3. trans,trans-Farnesyl diphosphate + Isopentenyl diphosphate => Geranylgeranyl diphosphate. trans,trans-Farnesyl diphosphate + Isopentenyl diphosphate <=> Diphosphate + Geranylgeranyl diphosphate (R02061, EC 2.5.1.29). Catalysed by geranylgeranyl diphosphate synthase, type II: Palpr_2071.

Further reactions:
  1-Hydroxy-2-methyl-2-butenyl 4-diphosphate => Dimethylallyl diphosphate. Dimethylallyl diphosphate + 2 Oxidized ferredoxin + H2O <=> 1-Hydroxy-2-methyl-2-butenyl 4-diphosphate + 2 Reduced ferredoxin + 2 H+ (R08210, EC 1.17.7.4). Catalysed by 4-hydroxy-3-methylbut-2-en-1-yl diphosphate reductase: Palpr_2797.
  trans,trans-Farnesyl diphosphate => di-trans,poly-cis-Undecaprenyl diphosphate. trans,trans-Farnesyl diphosphate + 8 Isopentenyl diphosphate <=> di-trans,poly-cis-Undecaprenyl diphosphate + 8 Diphosphate (R06447, EC 2.5.1.31). Catalysed by undecaprenyl diphosphate synthase: Palpr_1443.
  trans,trans-Farnesyl diphosphate => all-trans-Octaprenyl diphosphate. trans,trans-Farnesyl diphosphate + 5 Isopentenyl diphosphate <=> all-trans-Octaprenyl diphosphate + 5 Diphosphate (R09248, EC 2.5.1.90). Catalysed by octaprenyl-diphosphate synthase: Palpr_2196.
  S-Farnesyl protein => Protein C-terminal S-farnesyl-L-cysteine. S-Farnesyl protein + H2O <=> Protein C-terminal S-farnesyl-L-cysteine + Peptide (R09845, EC 3.4.24.84). Catalysed by STE24 endopeptidase: Palpr_0646.

Compounds on the reference map, across all species:
Pyruvate; Acetyl-CoA; D-Glyceraldehyde 3-phosphate; Isopentenyl diphosphate; Dimethylallyl diphosphate; Acetoacetyl-CoA; Geranyl diphosphate; Geranylgeranyl diphosphate; (S)-3-Hydroxy-3-methylglutaryl-CoA; (R)-Mevalonate; trans,trans-Farnesyl diphosphate; (R)-5-Phosphomevalonate; (2E,6E)-Farnesol; (R)-5-Diphosphomevalonate; all-trans-Hexaprenyl diphosphate; cis-1,4-Polyisoprene; 2-trans,6-trans-Farnesal; all-trans-Nonaprenyl diphosphate; all-trans-Octaprenyl diphosphate; all-trans-Heptaprenyl diphosphate; Protein C-terminal S-farnesyl-L-cysteine; di-trans,poly-cis-Undecaprenyl diphosphate; Protein C-terminal S-farnesyl-L-cysteine methyl ester; Phytyl diphosphate; ditrans,polycis-Polyprenyl diphosphate; Polyprenol; 2-C-Methyl-D-erythritol 4-phosphate; 4-(Cytidine 5'-diphospho)-2-C-methyl-D-erythritol; 2-Phospho-4-(cytidine 5'-diphospho)-2-C-methyl-D-erythritol; 1-Deoxy-D-xylulose 5-phosphate; 2-C-Methyl-D-erythritol 2,4-cyclodiphosphate; 1-Hydroxy-2-methyl-2-butenyl 4-diphosphate; Isoprene; 2-cis,6-trans-Farnesyl diphosphate; all-trans-Decaprenyl diphosphate; trans,octacis-Decaprenyl diphosphate; Farnesylcysteine; 2-cis,6-cis-Farnesyl diphosphate; tritrans,heptacis-Undecaprenyl diphosphate; trans,polycis-Polyprenyl diphosphate; S-Farnesyl protein; trans,trans-Farnesyl phosphate; Isopentenyl phosphate; (R)-Mevalonate 3-phosphate; (R)-Mevalonate 3,5-bisphosphate; trans-Anhydromevalonate 5-phosphate

Related pathways:
  Glycolysis / Gluconeogenesis; Ubiquinone and other terpenoid-quinone biosynthesis; Cysteine and methionine metabolism; Carotenoid biosynthesis
